Coenzyme F420 biosynthesis in Micromonospora parathelypteridis

Class: Cofactor biosynthesis. Proteins placed by automatic annotation (unreviewed entries).

Member: phosphoenolpyruvate guanylyltransferase (EC 2.7.7.105). Genes: fbiD (HNR20_004064, A0A840W5T8)
  phosphoenolpyruvate + GTP + H(+) = enolpyruvoyl-2-diphospho-5'-guanosine + diphosphate [RHEA:30519]
